MapMan bin: Coenzyme metabolism > molybdenum cofactor biosynthesis > modification
Species: Secale cereale
Database: MapMan bin assignment (PLAZA 5.0)
Identifier: 7.1.4
Parent bin: Coenzyme metabolism > molybdenum cofactor biosynthesis
Child terms with annotated genes: Coenzyme metabolism > molybdenum cofactor biosynthesis > modification > molybdopterin sulfurase (ABA3) (1)

Coenzyme metabolism > molybdenum cofactor biosynthesis > modification > molybdopterin sulfurase (ABA3) (1):
- GWHGASIY041321
